# Cell wall organisation > cutin and suberin > cuticular lipid formation > fatty acyl omega-hydroxylase (CYP86A)

Organism: Zea mays
Source: MapMan bin assignment (MapMan store resource 537)

Genes assigned to this bin (4):
- LOC100501810 (cytochrome P450 86A2)
- LOC100192044 (uncharacterized LOC100192044)
- LOC100273463 (putative cytochrome P450 superfamily protein)
- LOC100192011 (putative cytochrome P450 superfamily protein)

Identifier: 21.9.1.1
Parent bin: Cell wall organisation > cutin and suberin > cuticular lipid formation
